urate conversion to allantoin II

Organism: Cucumis melo
Source: MuskmelonCyc enzyme list, placed on PMN pathways by enzyme name (computationally predicted pathway/genome database)

Identifier: PWY-7394
Pathway class: Urate Degradation
Linked pathways: (S)-(+)-allantoin -> Allantoin Degradation
Evidence in the reference record: computational

Summary (from the reference record of this pathway):
Summary from MetaCyc:

The purine degradation pathway plays an important role in nitrogen metabolism in most organisms. The final product of de novo purine biosynthesis, IMP, is degraded through sequential enzymatic steps into urate, which contains a high level of nitrogen [PMID 11891236] (see purine nucleotides degradation II (aerobic)). In most organisms, including some bacteria, plants, and certain animals, urate is metabolized via a common pathway, producing the stereospecific form (S)-(+)-allantoin as the final product [PMID 16317038]. Some organisms that are not able to degrade urate include humans, apes, birds and reptiles [PMID 16462750].

It has previously been thought that allantoin is formed from urate in a single step, catalyzed by urate oxidase. However, it is now established that the process involves three different enzymes [PMID 16462750]. In the first step of the pathway urate is oxidized to (S)-5-hydroxyisourate. There are four analogous types of urate hydroxylase enzymes, all of which hydroxylate urate to (S)-5-hydroxyisourate. The first type, encoded by the G-10284 gene, was discovered in Glycine max [PMID 16593585]. The other three types are represented by the HpxO from Klebsiella pneumoniae [PMID 19260710], HpyO from Xanthomonas campestris [PMID 23760935], and PuuD from Agrobacterium tumefaciens [PMID 26349049].

(S)-5-hydroxyisourate is relatively unstable, and indeed decomposes in vitro to yield allantoin. However, this spontaneous reaction is unlikely to be physiologically relevant, because spontaneous decomposition yields racemic allantoin, while organisms contain mostly the (S)-(+)-allantoin enantiomer.

An enzyme that catalyzes the hydrolysis of the N1-C6 bond of (S)-5-hydroxyisourate, forming (S)-2-oxo-4-hydroxy-4-carboxy-5-ureidoimidazoline, has been discovered and isolated from Glycine max [PMID 10567345]. An enzyme that catalyzes the decarboxylation of (S)-2-oxo-4-hydroxy-4-carboxy-5-ureidoimidazoline to (S)-(+)-allantoin was first discovered in mouse [PMID 16462750] and eventually purified from Klebsiella pneumoniae [PMID 20826786].

Reaction steps:
1. urate + NADH + H+ + dioxygen => (S)-5-hydroxyisourate + NAD+ + H2O (EC 1.14.13.113; RXN-11186)
   enzyme: FAD-dependent urate hydroxylase, encoded by MELO3C013339.2, MELO3C013342.2, MELO3C013343.2, MELO3C003328.2
2. (S)-5-hydroxyisourate + H2O => (S)-2-oxo-4-hydroxy-4-carboxy-5-ureidoimidazoline + H+ (EC 3.5.2.17; 3.5.2.17-RXN)
   enzyme: 5-hydroxyisourate hydrolase, encoded by MELO3C006233.2
3. H+ + (S)-2-oxo-4-hydroxy-4-carboxy-5-ureidoimidazoline => (S)-(+)-allantoin + CO2 (EC 4.1.1.97; RXN-6201)
   enzyme: 5-hydroxy-2-oxo-4-ureido-2,5-dihydro-1H imidazole-5-carboxylate decarboxylase, encoded by MELO3C006233.2

Genes (5): MELO3C013339.2, MELO3C013342.2, MELO3C013343.2, MELO3C003328.2, MELO3C006233.2
